Nitrogen metabolism in Amycolatopsis rubida DSM 44637
Subsystem of EMBL GEMs Amycolatopsis rubida DSM 44637, a genome-scale metabolic model of Amycolatopsis rubida DSM 44637. It holds 6 reactions and 5 genes.
The model file names no subsystems; reactions are grouped by the subsystem or pathway that their identifiers have in BiGG, VMH, KEGG or MetaCyc, so a group may be only a fragment of its pathway.

1. Allantoinase, EC 3.5.2.5
   Allantoin + H2O -> Allantoate + H+  (cytosol)
   Genes: WP_067589502.1

2. GLYCL 2, EC 2.1.2.10
   CO2 + 5,10-Methylenetetrahydrofolate + Nicotinamide adenine dinucleotide - reduced + Ammonium -> Glycine + Nicotinamide adenine dinucleotide + 5,6,7,8-Tetrahydrofolate  (cytosol)
   Genes: WP_093573883.1

3. Carboxylic acid dissociation
   CO2 + H2O <-> Carbonic acid  (cytosol)
   Genes: WP_067581021.1 or WP_093576054.1

4. Nitric oxide dioxygenase, EC 1.14.12.17
   Nicotinamide adenine dinucleotide - reduced + 2 Nitric oxide + 2 O2 -> H+ + Nicotinamide adenine dinucleotide + 2 Nitrate  (cytosol)
   Genes: WP_093575030.1

5. Nitric oxide dioxygenase, EC 1.14.12.17
   Nicotinamide adenine dinucleotide phosphate - reduced + 2 Nitric oxide + 2 O2 -> H+ + Nicotinamide adenine dinucleotide phosphate + 2 Nitrate  (cytosol)
   Genes: WP_093575030.1

6. Ureidoglycolate hydrolase, EC 3.5.3.19
   2 H+ + H2O + (-)-Ureidoglycolate -> CO2 + Glyoxylate + 2 Ammonium  (cytosol)